MapMan bin: Solute transport > channels > ligand-gated cation channel (GLR)
Species: Salvia bowleyana
Database: MapMan bin assignment (PLAZA 5.0)
Identifier: 24.3.9
Parent bin: Solute transport > channels

Genes assigned to this bin (26):
SalBow6G5971, SalBow6G4152, SalBow6G5133, SalBow6G3738, SalBow1G1794, SalBow4G0528, SalBow6G1258, SalBow7G2831, SalBow4G1041, SalBow1G8713, SalBow6G1290, SalBow5G4986, SalBow4G0708, SalBow6G4619, SalBow6G5344, SalBow4G1448, SalBow6G3148, SalBow7G4393, SalBow4G0370, SalBow1G1715, SalBow5G0075, SalBow4G2484, SalBow4G1703, SalBow6G1745, SalBow7G1522,
SalBow6G6658
